# Protein biosynthesis > ribosome biogenesis > large ribosomal subunit (LSU) > LSU processome > pre-60S ribosomal subunit nuclear assembly > regulatory GTPase (NUG2)

Organism: Oryza sativa Kitaake
Source: MapMan bin assignment (PLAZA 5.0)

Genes assigned to this bin (1):
- OsKitaake03g178300

Identifier: 17.1.2.2.1.15
Parent bin: Protein biosynthesis > ribosome biogenesis > large ribosomal subunit (LSU) > LSU processome > pre-60S ribosomal subunit nuclear assembly
